Glutathione metabolism in Kwoniella mangroviensis CBS 10435

Class: Sulfur metabolism. Proteins placed by automatic annotation (unreviewed entries).

Member: glutathione gamma-glutamate hydrolase (EC 3.4.19.13); gamma-glutamyltransferase (EC 2.3.2.2). Genes: L486_06967 (A0A1B9IJ32)
  an S-substituted glutathione + H2O = an S-substituted L-cysteinylglycine + L-glutamate [RHEA:59468]
  glutathione + H2O = L-cysteinylglycine + L-glutamate [RHEA:28807]
  an N-terminal (5-L-glutamyl)-[peptide] + an alpha-amino acid = 5-L-glutamyl amino acid + an N-terminal L-alpha-aminoacyl-[peptide] [RHEA:23904]
